One subsystem of KBase model GCF_000026105.1, a genome-scale metabolic model of Pseudomonas entomophila L48: 5 reactions and 7 genes.
The model file names no subsystems; reactions are grouped by the subsystem or pathway that their identifiers have in BiGG, VMH, KEGG or MetaCyc, so a group may be only a fragment of its pathway.

1. Biotin synthase, EC 2.8.1.6
   S-Adenosyl-L-methionine + S + Dethiobiotin => L-Methionine + H+ + BIOT + 5'-Deoxyadenosine  (cytosol)
   Genes: bioB [PSEEN_RS23680]

2. 2C-methyl-D-erythritol 2,4 cyclodiphosphate dehydratase
   NADH + H+ + 2-C-methyl-D-erythritol2-4-cyclodiphosphate => H2O + NAD + 1-Hydroxy-2-methyl-2-butenyl 4-diphosphate  (cytosol)
   Genes: ispG [PSEEN_RS04750]

3. thiazole phosphate synthesis
   ATP + L-Tyrosine + L-Cysteine + 1-deoxy-D-xylulose5-phosphate => H2O + CO2 + PPi + AMP + L-Alanine + 2 H+ + 4-Methyl-5--2-phosphoethyl-thiazole + 4-Hydroxy-benzylalcohol  (cytosol)
   Genes: PSEEN_RS01400 and thiS [PSEEN_RS01395] and PSEEN_RS07565 and PSEEN_RS15475

4. Cobalt-precorrin-2 C(20)-methyltransferase, EC 2.1.1.151
   S-Adenosyl-L-methionine + 2 H+ + Cobalt-precorrin 2 <=> S-Adenosyl-homocysteine + Cobalt-precorrin 3  (cytosol)
   Genes: PSEEN_RS22525

5. S-adenosylmethione:2-demethylmenaquinone methyltransferase
   S-Adenosyl-L-methionine + 2-Demethylmenaquinone 8 => S-Adenosyl-homocysteine + H+ + Menaquinone 8  (cytosol)

Subsystem: Cofactor and Prosthetic Group Biosynthesis